One subsystem of EMBL GEMs Myroides injenensis M09 0166, a genome-scale metabolic model of Myroides injenensis M09 0166: 4 reactions and 6 genes.
The model file names no subsystems; reactions are grouped by the subsystem or pathway that their identifiers have in BiGG, VMH, KEGG or MetaCyc, so a group may be only a fragment of its pathway.

1. Gamma-hydroxybutyrate dehydrogenase (NADPH), EC 1.1.1.-, 1.1.1.
   H+ + Nicotinamide adenine dinucleotide phosphate - reduced + Succinic semialdehyde <-> Gamma-hydroxybutyrate + Nicotinamide adenine dinucleotide phosphate  (cytosol)
   Genes: WP_010254429.1

2. Inositol 2-dehydrogenase, EC 1.1.1.18
   Myo-Inositol + Nicotinamide adenine dinucleotide -> H+ + Nicotinamide adenine dinucleotide - reduced + 2-Inosose  (cytosol)

3. 3-oxoacid CoA-transferase (Succinyl-CoA: acetoacetate), EC 2.8.3.5
   Acetoacetate + Succinyl-CoA -> Acetoacetyl-CoA + Succinate  (cytosol)
   Genes: WP_010249376.1 or WP_010249377.1 or (WP_010249376.1 and WP_010249377.1)

4. Fumarate reductase / succinate dehydrogenase (irreversible) (periplasmic, membrane potential dissipating)
   Menaquinone 8 [cytosol] + Succinate [cytosol] + 2 H+ [periplasm] -> Fumarate [cytosol] + 2 H+ [cytosol] + Menaquinol 8 [cytosol]
   Genes: WP_010252420.1 and WP_010252422.1 and WP_026038811.1

Genes: WP_010252420.1, WP_010252422.1, WP_026038811.1, WP_010254429.1, WP_010249376.1, WP_010249377.1

Subsystem: Central Metabolism